A KEGG organism pathway
Organism: Bacillus aquiflavi (Prokaryotes > Bacteria > Bacilli > Bacillus)
Genes are placed on KEGG's reference pathway by orthology. The organism may not use every step.
Only part of this genome's gene assignments is listed here.

Reaction sequence 1:
1) GTP => 2,5-Diamino-6-(5-phospho-D-ribosylamino)pyrimidin-4(3H)-one. GTP + 4 H2O <=> Formate + 2,5-Diamino-6-(5-phospho-D-ribosylamino)pyrimidin-4(3H)-one + 2 Orthophosphate (R00425, EC 3.5.4.25). Catalysed by 3,4-dihydroxy 2-butanone 4-phosphate synthase / GTP cyclohydrolase II: K6959_07790.
2) 2,5-Diamino-6-(5-phospho-D-ribosylamino)pyrimidin-4(3H)-one => 5-Amino-6-(5'-phosphoribosylamino)uracil. 2,5-Diamino-6-(5-phospho-D-ribosylamino)pyrimidin-4(3H)-one + H2O <=> 5-Amino-6-(5'-phosphoribosylamino)uracil + Ammonia (R03459, EC 3.5.4.26). Catalysed by diaminohydroxyphosphoribosylaminopyrimidine deaminase / 5-amino-6-(5-phosphoribosylamino)uracil reductase: ribD (K6959_07780).
3) 5-Amino-6-(5'-phosphoribosylamino)uracil => 5-Amino-6-(5'-phospho-D-ribitylamino)uracil. 5-Amino-6-(5'-phospho-D-ribitylamino)uracil + NADP+ <=> 5-Amino-6-(5'-phosphoribosylamino)uracil + NADPH + H+ (R03458, EC 1.1.1.193). Catalysed by diaminohydroxyphosphoribosylaminopyrimidine deaminase / 5-amino-6-(5-phosphoribosylamino)uracil reductase: ribD.
4) 5-Amino-6-(5'-phospho-D-ribitylamino)uracil => 5-Amino-6-(1-D-ribitylamino)uracil. 5-Amino-6-(5'-phospho-D-ribitylamino)uracil + H2O <=> 5-Amino-6-(1-D-ribitylamino)uracil + Orthophosphate (R07280, EC 3.1.3.104). Catalysed by 5-amino-6-(5-phospho-D-ribitylamino)uracil phosphatase: K6959_03935, K6959_18025.
5) New starting compound: D-Ribulose 5-phosphate => L-3,4-Dihydroxybutan-2-one 4-phosphate. D-Ribulose 5-phosphate <=> L-3,4-Dihydroxybutan-2-one 4-phosphate + Formate (R07281, EC 4.1.99.12). Catalysed by 3,4-dihydroxy 2-butanone 4-phosphate synthase / GTP cyclohydrolase II: K6959_07790.
6) 5-Amino-6-(1-D-ribitylamino)uracil + L-3,4-Dihydroxybutan-2-one 4-phosphate => 6,7-Dimethyl-8-(D-ribityl)lumazine. 5-Amino-6-(1-D-ribitylamino)uracil + L-3,4-Dihydroxybutan-2-one 4-phosphate <=> 6,7-Dimethyl-8-(D-ribityl)lumazine + 2 H2O + Orthophosphate (R04457, EC 2.5.1.78). Catalysed by 6,7-dimethyl-8-ribityllumazine synthase: ribE (K6959_07795).
7) 6,7-Dimethyl-8-(D-ribityl)lumazine => Riboflavin. 2 6,7-Dimethyl-8-(D-ribityl)lumazine <=> Riboflavin + 5-Amino-6-(1-D-ribitylamino)uracil (R00066, EC 2.5.1.9). Catalysed by riboflavin synthase: ribE (K6959_07785).
8) Riboflavin => FMN. ATP + Riboflavin <=> ADP + FMN (R00549, EC 2.7.1.26). Catalysed by riboflavin kinase / FMN adenylyltransferase: K6959_02280, ribF (K6959_06115).
9) FMN => FAD. ATP + FMN <=> Diphosphate + FAD (R00161, EC 2.7.7.2). Catalysed by riboflavin kinase / FMN adenylyltransferase: K6959_02280, ribF.

Further reactions:
  FMN => Reduced FMN. Reduced FMN + NADP+ <=> FMN + NADPH + H+ (R05706, EC 1.5.1.38). Catalysed by FMN reductase: ssuE (K6959_16520); FMN reductase (NADPH): nfsA (K6959_02935).
  Dimethylallyl diphosphate => Dimethylallyl phosphate. Dimethylallyl diphosphate + H2O <=> Dimethylallyl phosphate + Orthophosphate (R12896, EC 3.6.1.-). Catalysed by ADP-ribose diphosphatase: K6959_10335.
  Prenol => Dimethylallyl phosphate. Prenol + ATP <=> Dimethylallyl phosphate + ADP (R12897, EC 2.7.1.-). Catalysed by hydroxyethylthiazole kinase: thiM (K6959_07910).

This pathway is Riboflavin metabolism - Bacillus aquiflavi.
KEGG pathway baqu00740
Class: Metabolism > Metabolism of cofactors and vitamins

Modules complete in this genome:
  Riboflavin biosynthesis, plants and bacteria, GTP => riboflavin/FMN/FAD (M00125)
